Protein biosynthesis > organelle machinery > mitochondrial ribosome > large ribosomal subunit proteome > component mtRPL22
Triticum turgidum, MapMan bin assignment (PLAZA 5.0)

Identifier: 17.7.1.1.21
Parent bin: Protein biosynthesis > organelle machinery > mitochondrial ribosome > large ribosomal subunit proteome

Genes assigned to this bin (2):
- TRITD1Av1G005060
- TRITD2Bv1G211530
